Pyrimidine biosynthesis in Spirosoma linguale DSM 74

Genome GCA_000024525.1 (Bacteroidota); 9 of 10 orthologous groups present.

- PyrB, Asparta (COG0540; Hte carbamoyltransferase, catalytic subunit): Slin_0344 (ADB36408.1, 307 aa)
- AllB, Dihydroorotase (COG0044; EC 3.5.2.3): Slin_5385 (ADB41352.1, 445 aa), Slin_6624 (ADB42581.1, 434 aa)
  (S)-dihydroorotate + H2O = N-carbamoyl-L-aspartate + H(+)
- PyrD, Dihydroorotate dehydrogenase (COG0167; EC 1.3.5.2): Slin_5856 (ADB41821.1, 349 aa)
  (S)-dihydroorotate + a quinone = orotate + a quinol
- PyrE, Orotate phosphoribosyltransferase (COG0461; EC 2.4.2.10): Slin_1439 (ADB37489.1, 212 aa)
  orotidine 5'-phosphate + diphosphate = orotate + 5-phospho-alpha-D-ribose 1-diphosphate
- PyrF, Orotidine-5'-phosphate decarboxylase (COG0284; EC 4.1.1.23): Slin_0435 (ADB36499.1, 279 aa)
  orotidine 5'-phosphate + H(+) = UMP + CO2
- Adk, Adenylate kinase (COG0563; EC 2.7.4.3): Slin_3933 (ADB39923.1, 181 aa), Slin_5094 (ADB41069.1, 202 aa)
  AMP + ATP = 2 ADP
- PyrH, Uridylate kinase (COG0528; EC 2.7.4.22): Slin_2388 (ADB38408.1, 244 aa)
  UMP + ATP = UDP + ADP
- Ndk, Nucleoside diphosphate kinase (COG0105; EC 2.7.4.6): Slin_6029 (ADB41991.1, 139 aa)
  (1) a ribonucleoside 5'-diphosphate + ATP = a ribonucleoside 5'-triphosphate + ADP. (2) a 2'-deoxyribonucleoside 5'-diphosphate + ATP = a 2'-deoxyribonucleoside 5'-triphosphate + ADP
- PyrG, CTP synthase (UTP-ammonia lyase) (COG0504; EC 6.3.4.2): Slin_2015 (ADB38060.1, 565 aa)
  UTP + L-glutamine + ATP + H2O = CTP + L-glutamate + ADP + phosphate + 2 H(+)
Not found in this genome: PyrC (COG0418)
